# Nitrogen metabolism - Thermaerobacillus caldiproteolyticus
KEGG pathway acai00910
Organism: Thermaerobacillus caldiproteolyticus (Prokaryotes > Bacteria > Bacilli > Thermaerobacillus)
Projected from a reference pathway through KEGG orthologs, so not all of it need apply to this organism.
Class: Metabolism > Energy metabolism

The biological process of the nitrogen cycle is a complex interplay among different microorganisms catalyzing different reactions, where nitrogen is found in various oxidation states ranging from +5 in nitrate to -3 in ammonia. The core nitrogen cycle involves four reduction pathways and two oxidation pathways. Nitrogen fixation is the process of reducing atmospheric molecular nitrogen to ammonia, a biologically useful reduced form incorporated into amino acids and other vital compounds. The ability of fixing atmospheric nitrogen by the nitrogenase enzyme complex is present in restricted prokaryotes (diazotrophs). The other reduction pathways are assimilatory nitrate reduction and dissimilatory nitrate reduction both for conversion to ammonia, and denitrification. Denitrification is a respiration in which nitrate or nitrite is reduced as a terminal electron acceptor under low oxygen or anoxic conditions, producing gaseous nitrogen compounds (N2, NO and N2O) to the atmosphere. The two oxidation pathways are nitrification and anaerobic ammonium oxidation (anammox). Nitrification is the oxidation of ammonia (NH3) with oxygen into nitrite followed by the oxidation of nitrite into nitrate. The first step is performed by ammonia-oxidizing microorganisms (e.g., Nitrosomonas and Nitrosococcus) and the second step by nitrite-oxidizing microorganisms (e.g., Nitrobacter). Anammox is a biochemical process of oxidizing ammonium (NH4+) into dinitrogen gas (N2) using nitrite as an electron acceptor. It occurs in the anammoxosome, a membrane bound compartment inside the cytoplasm, of anammox bacteria (e.g., Planctomycetes).

Reactions:
- Nitrite => Ammonia. Ammonia + 2 H2O + 6 Oxidized ferredoxin <=> Nitrite + 6 Reduced ferredoxin + 6 H+ (R00790, EC 1.7.7.1). Catalysed by ferredoxin-nitrite reductase: ISX45_18075.
- Ammonia => L-Glutamine. ATP + L-Glutamate + Ammonia <=> ADP + Orthophosphate + L-Glutamine (R00253, EC 6.3.1.2). Catalysed by glutamine synthetase: glnA (ISX45_04000), ISX45_06765.
- L-Glutamate <=> Ammonia. L-Glutamate + NAD+ + H2O <=> 2-Oxoglutarate + Ammonia + NADH + H+ (R00243, EC 1.4.1.2). Catalysed by glutamate dehydrogenase: ISX45_09175.
- L-Glutamate <=> Ammonia. L-Glutamate + NADP+ + H2O <=> 2-Oxoglutarate + Ammonia + NADPH + H+ (R00248, EC 1.4.1.13). Catalysed by glutamate synthase (NADPH) large chain: gltB (ISX45_04650), ISX45_18460; glutamate synthase (NADPH) small chain: ISX45_04655.
- L-Glutamine => L-Glutamate. 2 L-Glutamate + NADP+ <=> L-Glutamine + 2-Oxoglutarate + NADPH + H+ (R00114, EC 1.4.1.13). Catalysed by glutamate synthase (NADPH) large chain: gltB, ISX45_18460; glutamate synthase (NADPH) small chain: ISX45_04655.
- CO2 => HCO3-. HCO3- + H+ <=> CO2 + H2O (R10092, EC 4.2.1.1). Catalysed by carbonic anhydrase: ISX45_06655, ISX45_12560.
- 2-Nitropropane => Nitrite. Ethylnitronate + Oxygen + Reduced FMN <=> Acetaldehyde + Nitrite + FMN + H2O (R00025, EC 1.13.12.16). Catalysed by nitronate monooxygenase: ISX45_05215.
- Nitrile => Ammonia. Nitrile + 2 H2O <=> Carboxylate + Ammonia (R00540, EC 3.5.5.1). Catalysed by nitrilase: ISX45_05905.
